Methane metabolism - Acaryochloris sp. 'Moss Beach'
KEGG pathway acam00680
Organism: Acaryochloris sp. 'Moss Beach' (Prokaryotes > Bacteria > Cyanobacteriota > Acaryochloris)
Derived from the reference map by orthology, which does not show that the pathway is active here.
Class: Metabolism > Energy metabolism

[Serine biosynthesis, glycerate-3P => serine (module M00020, partly present)]
(1) 3-Phospho-D-glycerate => 3-Phosphonooxypyruvate. 3-Phospho-D-glycerate + NAD+ <=> 3-Phosphonooxypyruvate + NADH + H+ (R01513, EC 1.1.1.95). Catalysed by D-3-phosphoglycerate dehydrogenase / 2-oxoglutarate reductase: HRE53_04830.
(2) 3-Phosphonooxypyruvate => O-Phospho-L-serine. O-Phospho-L-serine + 2-Oxoglutarate <=> 3-Phosphonooxypyruvate + L-Glutamate (R04173, EC 2.6.1.52). Catalysed by phosphoserine aminotransferase: HRE53_08455.
(3) O-Phospho-L-serine => L-Serine. Reaction R00582. No gene is listed for this step.

[Formaldehyde assimilation, xylulose monophosphate pathway (module M00344, partly present)]
(1) Formaldehyde => Glycerone. Reaction R01440. No gene is listed for this step.
(2) Glycerone => Glycerone phosphate. Reaction R01011. No gene is listed for this step.
(3) Glycerone phosphate <=> D-Fructose 1,6-bisphosphate. D-Fructose 1,6-bisphosphate <=> Glycerone phosphate + D-Glyceraldehyde 3-phosphate (R01068, EC 4.1.2.13). Catalysed by fructose-bisphosphate aldolase, class I: HRE53_13705; fructose-bisphosphate aldolase, class II: fba (HRE53_05605).
(4) D-Fructose 1,6-bisphosphate => D-Fructose 6-phosphate. D-Fructose 1,6-bisphosphate + H2O <=> D-Fructose 6-phosphate + Orthophosphate (R00762, EC 3.1.3.11). Catalysed by fructose-1,6-bisphosphatase I: fbp (HRE53_11425), fbp (HRE53_25635); fructose-1,6-bisphosphatase II / sedoheptulose-1,7-bisphosphatase: glpX (HRE53_09035), glpX (HRE53_24565).

[Further reactions]
Glycine => L-Serine. 5,10-Methylenetetrahydrofolate + Glycine + H2O <=> Tetrahydrofolate + L-Serine (R00945, EC 2.1.2.1). Catalysed by glycine hydroxymethyltransferase: HRE53_07490.
L-Serine => Hydroxypyruvate. L-Serine + Glyoxylate <=> Hydroxypyruvate + Glycine (R00588, EC 2.6.1.45). Catalysed by alanine-glyoxylate transaminase / serine-glyoxylate transaminase / serine-pyruvate transaminase: HRE53_09005.
2-Phospho-D-glycerate <=> Phosphoenolpyruvate. 2-Phospho-D-glycerate <=> Phosphoenolpyruvate + H2O (R00658, EC 4.2.1.11). Catalysed by enolase 1/2/3: eno (HRE53_16390).
Oxaloacetate => (S)-Malate. (S)-Malate + NAD+ <=> Oxaloacetate + NADH + H+ (R00342, EC 1.1.1.37). Catalysed by malate dehydrogenase: mdh (HRE53_08390).
(2R)-3-Sulfolactate => 3-Sulfopyruvate. (2R)-3-Sulfolactate + NAD+ <=> 3-Sulfopyruvate + NADH + H+ (R07136, EC 1.1.1.37). Catalysed by malate dehydrogenase: mdh.
D-Fructose 6-phosphate => D-Fructose 1,6-bisphosphate. ATP + D-Fructose 6-phosphate <=> ADP + D-Fructose 1,6-bisphosphate (R00756, EC 2.7.1.11). Catalysed by ATP-dependent phosphofructokinase / diphosphate-dependent phosphofructokinase: HRE53_16245, HRE53_28675.
L-Serine => 5,10-Methylenetetrahydromethanopterin. L-Serine + 5,6,7,8-Tetrahydromethanopterin <=> 5,10-Methylenetetrahydromethanopterin + Glycine + H2O (R09099, EC 2.1.2.1). Catalysed by glycine hydroxymethyltransferase: HRE53_07490.
2-Phospho-D-glycerate <=> 3-Phospho-D-glycerate (R01518, EC 5.4.2.12). Catalysed by 2,3-bisphosphoglycerate-independent phosphoglycerate mutase: HRE53_06125.
Pyruvate => Phosphoenolpyruvate. ATP + Pyruvate + H2O <=> AMP + Phosphoenolpyruvate + Orthophosphate (R00199, EC 2.7.9.2). Catalysed by pyruvate, water dikinase: ppsA (HRE53_06135), HRE53_09405, ppsA (HRE53_28775).
S-(Hydroxymethyl)glutathione => S-Formylglutathione. S-(Hydroxymethyl)glutathione + NAD+ <=> S-Formylglutathione + NADH + H+ (R06983, EC 1.1.1.284). Catalysed by S-(hydroxymethyl)glutathione dehydrogenase / alcohol dehydrogenase: HRE53_09850.
S-Formylglutathione => Formate. S-Formylglutathione + H2O <=> Formate + Glutathione (R00527, EC 3.1.2.12). Catalysed by S-formylglutathione hydrolase: fghA (HRE53_24120).
